Organism: Spirobacillus cienkowskii. Proteins placed by automatic annotation (unreviewed entries).

Member: glycine hydroxymethyltransferase (EC 2.1.2.1). Genes: glyA (DCC88_06010, A0A369KNH9)
  (6R)-5,10-methylene-5,6,7,8-tetrahydrofolate + glycine + H2O = (6S)-5,6,7,8-tetrahydrofolate + L-serine [RHEA:15481]
Member: methenyltetrahydrofolate cyclohydrolase (EC 3.5.4.9); methylenetetrahydrofolate dehydrogenase (NADP(+)) (EC 1.5.1.5). Genes: folD (DCC88_07680, A0A369KRA6)
  (6R)-5,10-methenyltetrahydrofolate + H2O = (6R)-10-formyltetrahydrofolate + H(+) [RHEA:23700]
  (6R)-5,10-methylene-5,6,7,8-tetrahydrofolate + NADP(+) = (6R)-5,10-methenyltetrahydrofolate + NADPH [RHEA:22812]
Other members. Genes: DCC88_10000 (A0A369KUV4)

Pathway: tetrahydrofolate interconversion (one-carbon metabolism) in Spirobacillus cienkowskii.
